A KEGG organism pathway
Organism: Geitlerinema sp. PCC 7407 (Prokaryotes > Bacteria > Cyanobacteriota > Geitlerinema)
Derived from the reference map by orthology, which does not show that the pathway is active here.

[Reaction sequence 1 (genes listed for only part of it)]
Step 1: Formaldehyde => Glycerone. Reaction R01440. No gene is listed for this step.
Step 2: Glycerone => Glycerone phosphate. Reaction R01011. No gene is listed for this step.
Step 3: Glycerone phosphate <=> D-Fructose 1,6-bisphosphate. D-Fructose 1,6-bisphosphate <=> Glycerone phosphate + D-Glyceraldehyde 3-phosphate (R01068, EC 4.1.2.13). Catalysed by fructose-bisphosphate aldolase, class II: GEI7407_1229.
Step 4: D-Fructose 1,6-bisphosphate => D-Fructose 6-phosphate. D-Fructose 1,6-bisphosphate + H2O <=> D-Fructose 6-phosphate + Orthophosphate (R00762, EC 3.1.3.11). Catalysed by fructose-1,6-bisphosphatase I: GEI7407_0728; fructose-1,6-bisphosphatase II / sedoheptulose-1,7-bisphosphatase: GEI7407_1319.

[Further reactions]
Glycine => L-Serine. 5,10-Methylenetetrahydrofolate + Glycine + H2O <=> Tetrahydrofolate + L-Serine (R00945, EC 2.1.2.1). Catalysed by glycine hydroxymethyltransferase: GEI7407_0006.
2-Phospho-D-glycerate <=> Phosphoenolpyruvate. 2-Phospho-D-glycerate <=> Phosphoenolpyruvate + H2O (R00658, EC 4.2.1.11). Catalysed by enolase 1/2/3: GEI7407_3615.
Phosphoenolpyruvate => Oxaloacetate. Orthophosphate + Oxaloacetate <=> H2O + Phosphoenolpyruvate + CO2 (R00345, EC 4.1.1.31). Catalysed by phosphoenolpyruvate carboxylase: GEI7407_3411.
Oxaloacetate => (S)-Malate. (S)-Malate + NAD+ <=> Oxaloacetate + NADH + H+ (R00342, EC 1.1.1.37). Catalysed by malate dehydrogenase: GEI7407_3380.
Acetate <=> Acetyl phosphate. ATP + Acetate <=> ADP + Acetyl phosphate (R00315, EC 2.7.2.1). Catalysed by acetate kinase: GEI7407_0479.
Acetate <=> Acetyl-CoA. ATP + Acetate + CoA <=> AMP + Diphosphate + Acetyl-CoA (R00235, EC 6.2.1.1). Catalysed by acetyl-CoA synthetase: GEI7407_3086.
5-Amino-6-(1-D-ribitylamino)uracil => 5-Amino-5-(4-hydroxybenzyl)-6-(D-ribitylimino)-5,6-dihydrouracil. 5-Amino-6-(1-D-ribitylamino)uracil + L-Tyrosine + S-Adenosyl-L-methionine <=> 5-Amino-5-(4-hydroxybenzyl)-6-(D-ribitylimino)-5,6-dihydrouracil + Iminoglycine + L-Methionine + 5'-Deoxyadenosine (R12161, EC 2.5.1.147). Catalysed by 5-amino-6-(D-ribitylamino)uracil---L-tyrosine 4-hydroxyphenyl transferase: GEI7407_2659.
5-Amino-5-(4-hydroxybenzyl)-6-(D-ribitylimino)-5,6-dihydrouracil => 7,8-Didemethyl-8-hydroxy-5-deazariboflavin. 5-Amino-5-(4-hydroxybenzyl)-6-(D-ribitylimino)-5,6-dihydrouracil + S-Adenosyl-L-methionine <=> 7,8-Didemethyl-8-hydroxy-5-deazariboflavin + Ammonia + L-Methionine + 5'-Deoxyadenosine (R12162, EC 4.3.1.32). Catalysed by 7,8-didemethyl-8-hydroxy-5-deazariboflavin synthase: GEI7407_1065.
(2R)-O-Phospho-3-sulfolactate => (2R)-3-Sulfolactate. (2R)-O-Phospho-3-sulfolactate + H2O <=> (2R)-3-Sulfolactate + Orthophosphate (R05789, EC 3.1.3.71). Catalysed by 2-phosphosulfolactate phosphatase: GEI7407_0726.
(2R)-3-Sulfolactate => 3-Sulfopyruvate. (2R)-3-Sulfolactate + NAD+ <=> 3-Sulfopyruvate + NADH + H+ (R07136, EC 1.1.1.37). Catalysed by malate dehydrogenase: GEI7407_3380.
D-Fructose 6-phosphate => D-Fructose 1,6-bisphosphate. ATP + D-Fructose 6-phosphate <=> ADP + D-Fructose 1,6-bisphosphate (R00756, EC 2.7.1.11). Catalysed by ATP-dependent phosphofructokinase / diphosphate-dependent phosphofructokinase: GEI7407_2097.
3-Phospho-D-glycerate => 3-Phosphonooxypyruvate. 3-Phospho-D-glycerate + NAD+ <=> 3-Phosphonooxypyruvate + NADH + H+ (R01513, EC 1.1.1.95). Catalysed by D-3-phosphoglycerate dehydrogenase / 2-oxoglutarate reductase: GEI7407_0632.
L-Serine => 5,10-Methylenetetrahydromethanopterin. L-Serine + 5,6,7,8-Tetrahydromethanopterin <=> 5,10-Methylenetetrahydromethanopterin + Glycine + H2O (R09099, EC 2.1.2.1). Catalysed by glycine hydroxymethyltransferase: GEI7407_0006.
2-Phospho-D-glycerate <=> 3-Phospho-D-glycerate (R01518, EC 5.4.2.11, 5.4.2.12). Catalysed by 2,3-bisphosphoglycerate-dependent phosphoglycerate mutase: GEI7407_2459; 2,3-bisphosphoglycerate-independent phosphoglycerate mutase: GEI7407_0571.
Pyruvate => Phosphoenolpyruvate. ATP + Pyruvate + H2O <=> AMP + Phosphoenolpyruvate + Orthophosphate (R00199, EC 2.7.9.2). Catalysed by pyruvate, water dikinase: GEI7407_1688, GEI7407_3847.
S-(Hydroxymethyl)glutathione => S-Formylglutathione. S-(Hydroxymethyl)glutathione + NAD+ <=> S-Formylglutathione + NADH + H+ (R06983, EC 1.1.1.284). Catalysed by S-(hydroxymethyl)glutathione dehydrogenase / alcohol dehydrogenase: GEI7407_3451.
S-Formylglutathione => Formate. S-Formylglutathione + H2O <=> Formate + Glutathione (R00527, EC 3.1.2.12). Catalysed by S-formylglutathione hydrolase: GEI7407_3449.

[Compounds on the reference map, across all species]
CO2; Pyruvate; Acetyl-CoA; Acetate; Oxaloacetate; Glycine; Glyoxylate; Formate; L-Serine; Formaldehyde; Phosphoenolpyruvate; L-Tyrosine; D-Fructose 6-phosphate; Tetrahydrofolate; Glycerone phosphate; D-Glyceraldehyde 3-phosphate; Methanol; 5,10-Methylenetetrahydrofolate; (S)-Malate; Hydroxypyruvate; Glycerone; 3-Phospho-D-glycerate; D-Ribulose 5-phosphate; Methylamine; Acetyl phosphate; D-Xylulose 5-phosphate; CO; D-Glycerate; 2-Oxoadipate; D-Fructose 1,6-bisphosphate; Tyramine; Dimethylamine; Trimethylamine; Sulfoacetaldehyde; 2-Phospho-D-glycerate; Methanofuran; Coenzyme F420; Formylmethanofuran; O-Phospho-L-serine; S-Formylglutathione; N-Methyl-L-glutamate; Reduced coenzyme F420; Trimethylamine N-oxide; 5,6,7,8-Tetrahydromethanopterin; 5-Formyl-5,6,7,8-tetrahydromethanopterin; Methane; 3-Phosphonooxypyruvate; Coenzyme M; 2-(Methylthio)ethanesulfonate; 5,10-Methenyltetrahydromethanopterin; L-Malyl-CoA; 5,10-Methylenetetrahydromethanopterin; 5-Methyl-5,6,7,8-tetrahydromethanopterin; Coenzyme B; 5-Amino-6-(1-D-ribitylamino)uracil; Coenzyme M 7-mercaptoheptanoylthreonine-phosphate heterodisulfide; 3-Sulfopyruvate; D-arabino-Hex-3-ulose 6-phosphate; (2R)-O-Phospho-3-sulfolactate; (2R)-3-Sulfolactate; S-(Hydroxymethyl)glutathione; (R)-(Homo)2-citrate; 2-Oxopimelate; 2-Oxosuberate; 7-Oxoheptanoic acid; 7-Mercaptoheptanoic acid; 7-Mercaptoheptanoylthreonine; (-)-threo-Iso(homo)2-citrate; (R)-(Homo)3-citrate; (-)-threo-Iso(homo)3-citrate; 5-Methyl-H4SPT; Tetrahydrosarcinapterin; Coenzyme F420-3; Coenzyme F420-1; Coenzyme F420-0; 7,8-Didemethyl-8-hydroxy-5-deazariboflavin; (2S)-Lactyl-2-diphospho-5'-guanosine; (2S)-2-Phospholactate; cis-(Homo)2-aconitate; cis-(Homo)3-aconitate; gamma-Glutamyltyramine; (5-Formylfuran-3-yl)methyl phosphate; [5-(Aminomethyl)furan-3-yl]methyl phosphate; [5-(Aminomethyl)furan-3-yl]methyl diphosphate; (4-{4-[2-(gamma-L-Glutamylamino)ethyl]phenoxymethyl}furan-2-yl)methanamine; 5-Amino-5-(4-hydroxybenzyl)-6-(D-ribitylimino)-5,6-dihydrouracil; Dehydro coenzyme F420-0; Enolpyruvoyl-2-diphospho-5'-guanosine

This pathway is Methane metabolism - Geitlerinema sp. PCC 7407.
KEGG pathway gei00680
Class: Metabolism > Energy metabolism

Methane is metabolized principally by methanotrophs and methanogens in the global carbon cycle. Methanotrophs consume methane as the only source of carbon, while methanogens produce methane as a metabolic byproduct. Methylotrophs, which are microorganisms that can obtain energy for growth by oxidizing one-carbon compounds, such as methanol and methane, are situated between methanotrophs and methanogens. Methanogens can obtain energy for growth by converting a limited number of substrates to methane under anaerobic conditions. Three types of methanogenic pathways are known: CO2 to methane, methanol to methane, and acetate to methane. Methanogens use 2-mercaptoethanesulfonate (CoM; coenzyme M) as the terminal methyl carrier in methanogenesis and have four enzymes for CoM biosynthesis. Coenzyme B-Coenzyme M heterodisulfide reductase (Hdr), requiring for the final reaction steps of methanogenic pathway, is divided into two types: cytoplasmic HdrABC in most methanogens and membrane-bound HdrED in Methanosarcina species. In methanotrophs and methyltrophs methane is oxidized to form formaldehyde, which is at the diverging point for further oxidation to CO2 for energy source and assimilation for biosynthesis. There are three pathways that convert formaldehyde to C2 or C3 compounds: serine pathway, ribulose monophosphate pathway, and xylulose monophosphate pathway. The first two pathways are found in prokaryotes and the third is found in yeast. As a special case of methylotrophs, various amines can be used as carbon sources in trimethylamine metabolism.

[Related pathways]
Glycolysis / Gluconeogenesis; Pentose phosphate pathway; Glycine, serine and threonine metabolism; Lysine biosynthesis; Glyoxylate and dicarboxylate metabolism; Other carbon fixation pathways; Riboflavin metabolism; Folate biosynthesis; Nitrogen metabolism; Sulfur metabolism
